A KEGG organism pathway
Organism: Nocardiopsis changdeensis (Prokaryotes > Bacteria > Actinomycetota > Nocardiopsis)
Genes are placed on KEGG's reference pathway by orthology. The organism may not use every step.
Only part of this genome's gene assignments is listed here.

Genes:
  dnaK (KGD84_01760): molecular chaperone DnaK [K04043]
  dnaK (KGD84_19505): molecular chaperone DnaK [K04043]
  groL (KGD84_03540): chaperonin GroEL [K04077; EC 5.6.1.7]
  groL (KGD84_04440): chaperonin GroEL [K04077; EC 5.6.1.7]

The pathway described above: Integrated stress response (ISR) signaling pathway - Nocardiopsis changdeensis
KEGG pathway ncg04156
Class: Cellular Processes > Cell growth and death
